A KEGG organism pathway
Organism: Erwinia tracheiphila (Prokaryotes > Bacteria > Enterobacteria > Erwinia)
Projected from a reference pathway through KEGG orthologs, so not all of it need apply to this organism.
Only part of this genome's gene assignments is listed here.

## Genes
rpoA (LU633_02975): DNA-directed RNA polymerase subunit alpha [K03040; EC 2.7.7.6]
rpoB (LU633_01410): DNA-directed RNA polymerase subunit beta [K03043; EC 2.7.7.6]
rpoC (LU633_01415): DNA-directed RNA polymerase subunit beta' [K03046; EC 2.7.7.6]
rpoZ (LU633_24430): DNA-directed RNA polymerase subunit omega [K03060; EC 2.7.7.6]

This pathway is RNA polymerase - Erwinia tracheiphila.
KEGG pathway etp03020
Class: Genetic Information Processing > Transcription
